A KEGG organism pathway
Organism: Pectobacterium polaris (Prokaryotes > Bacteria > Enterobacteria > Pectobacterium)
Derived from the reference map by orthology, which does not show that the pathway is active here.
Only part of this genome's gene assignments is listed here.

## Reactions
* 5-Fluoromuconolactone => 2-Maleylacetate. 5-Fluoromuconolactone + H2O <=> 2-Maleylacetate + Hydrofluoric acid (R08120, EC 3.1.1.45). Catalysed by carboxymethylenebutenolidase: BJK05_17440.
* 4-Fluoromuconolactone => 2-Maleylacetate. 4-Fluoromuconolactone + H2O <=> 2-Maleylacetate + Hydrofluoric acid (R08121, EC 3.1.1.45). Catalysed by carboxymethylenebutenolidase: BJK05_17440.

The pathway described above: Fluorobenzoate degradation - Pectobacterium polaris
KEGG pathway ppoa00364
Class: Metabolism > Xenobiotics biodegradation and metabolism
